A KEGG organism pathway
Organism: Pochonia chlamydosporia (Eukaryotes > Fungi > Ascomycetes > Sordariomycetes)
Projected from a reference pathway through KEGG orthologs, so not all of it need apply to this organism.
Only part of this genome's gene assignments is listed here.

## Interactions and regulation (reference wiring, genes placed by orthology)
- VFPPC_13385 [PEX1] is linked to VFPPC_04265 [PEX6] (relation type not given).
- VFPPC_00707 [PEX5] is linked to VFPPC_01689 [PEX14] (relation type not given).

## Genes
- VFPPC_09454: isocitrate dehydrogenase, mitochondrial precursor [K00031; EC 1.1.1.42]
- VFPPC_02091: xanthine dehydrogenase [K00106; EC 1.17.1.4, 1.17.3.2]
- VFPPC_10801: acyl-CoA oxidase [K00232; EC 1.3.3.6]
- VFPPC_01345: FAD dependent oxidoreductase superfamily [K00273; EC 1.4.3.3]
- VFPPC_04858: FAD dependent oxidoreductase superfamily [K00273; EC 1.4.3.3]
- VFPPC_09277: FAD dependent oxidoreductase [K00273; EC 1.4.3.3]
- VFPPC_01404: sarcosine oxidase [K00306; EC 1.5.3.1, 1.5.3.7]
- VFPPC_01439: sarcosine oxidase [K00306; EC 1.5.3.1, 1.5.3.7]
- VFPPC_06597: FAD dependent oxidoreductase [K00306; EC 1.5.3.1, 1.5.3.7]
- VFPPC_10777: sarcosine oxidase [K00306; EC 1.5.3.1, 1.5.3.7]
- VFPPC_11147: sarcosine oxidase [K00306; EC 1.5.3.1, 1.5.3.7]
- VFPPC_14816: sarcosine oxidase [K00306; EC 1.5.3.1, 1.5.3.7]
- VFPPC_15035: sarcosine oxidase [K00306; EC 1.5.3.1, 1.5.3.7]
- VFPPC_01832: carnitine acetyl transferase [K00624; EC 2.3.1.7]
- VFPPC_03514: carnitine acetyl transferase [K00624; EC 2.3.1.7]
- VFPPC_12954: alanine--glyoxylate aminotransferase [K00830; EC 2.6.1.44, 2.6.1.45, 2.6.1.51]
- VFPPC_09849: mevalonate kinase [K00869; EC 2.7.1.36]
- VFPPC_17928: hypothetical protein [K00869; EC 2.7.1.36]
- VFPPC_01855: hydroxymethylglutaryl-CoA lyase [K01640; EC 4.1.3.4]
- VFPPC_11053: 3-hydroxymethyl-3-methylglutaryl-Coenzyme A lyase [K01640; EC 4.1.3.4]
- VFPPC_05642: CoA-transferase family III [K01796; EC 5.1.99.4]
- VFPPC_08655: isopenicillin N-CoA epimerase [K01796; EC 5.1.99.4]
- VFPPC_00712: AMP-binding enzyme [K01897; EC 6.2.1.3]
- VFPPC_01529: fatty acid activator Faa4 [K01897; EC 6.2.1.3]
- VFPPC_01884: AMP-binding enzyme [K01897; EC 6.2.1.3]
- VFPPC_04303: NADH pyrophosphatase [K03426; EC 3.6.1.22]
- VFPPC_02793: catalase B precursor [K03781; EC 1.11.1.6]
- VFPPC_02922: catalase [K03781; EC 1.11.1.6]
- VFPPC_03196: catalase [K03781; EC 1.11.1.6]
- VFPPC_03636: catalase A [K03781; EC 1.11.1.6]
- VFPPC_09308: catalase [K03781; EC 1.11.1.6]
- VFPPC_09651: catalase domain-containing protein [K03781; EC 1.11.1.6]
- VFPPC_00218: superoxide dismutase [K04564; EC 1.15.1.1]
- VFPPC_03350: manganese\/iron superoxide dismutase, binding site [K04564; EC 1.15.1.1]
- VFPPC_07875: Superoxide dismutase [K04564; EC 1.15.1.1]
- VFPPC_16120: Superoxide dismutase [K04565; EC 1.15.1.1]
- VFPPC_13673: peroxisome biosynthesis protein (Peroxin-2) [K06664; EC 2.3.2.27, 2.3.2.36]
- VFPPC_01285: acetyl-CoA C-acetyltransferase [K07513; EC 2.3.1.16]
- VFPPC_01585: 3-ketoacyl-CoA thiolase [K07513; EC 2.3.1.16]
- VFPPC_03174: 3-ketoacyl-CoA thiolase [K07513; EC 2.3.1.16]
- VFPPC_01044: nonspecific lipid-transfer protein, mitochondrial precursor [K08764; EC 2.3.1.176]
- VFPPC_14628: enoyl-CoA hydratase\/isomerase family protein [K12663; EC 5.3.3.21]
- VFPPC_15099: sporulation protein SPS19 [K13237; EC 1.3.1.124]
- VFPPC_04387: 3,2-trans-enoyl-CoA isomerase [K13239; EC 5.3.3.8]
- VFPPC_02905: peroxisomal biogenesis factor 3 [K13336]
- VFPPC_13385: peroxisome biosynthesis protein [K13338; EC 3.6.4.-]
- VFPPC_04265: peroxisomal biogenesis factor 6 [K13339; EC 3.6.4.-]
- VFPPC_00707: peroxisomal targeting signal receptor [K13342]
- VFPPC_01689: peroxisomal membrane anchor protein (Pex14) [K13343]
- VFPPC_05156: peroxisome assembly protein [K13345]
- VFPPC_00241: ring-1 protein [K13346; EC 2.3.2.27]
- VFPPC_14382: Mpv17/PMP22 family protein [K13348]
- VFPPC_13129: peroxisomal biogenesis factor (PEX11) [K13352]
- VFPPC_04495: peroxisomal adenine nucleotide transporter 1 [K13354]
- VFPPC_04506: peroxisomal carrier protein [K13354]
- VFPPC_15235: peroxisomal membrane protein PMP47B [K13354]
- VFPPC_00961: ABC fatty acid transporter [K15628; EC 7.6.2.4]
- VFPPC_01149: peroxisomal ABC transporter [K15628; EC 7.6.2.4]

The pathway described above: Peroxisome - Pochonia chlamydosporia
KEGG pathway pchm04146
Class: Cellular Processes > Transport and catabolism
